L-phenylalanine degradation in Acidovorax temperans

Class: Amino-acid degradation. Proteins placed by automatic annotation (unreviewed entries).

Sub-pathway: acetoacetate and fumarate from L-phenylalanine
Step 1 of 6: phenylalanine 4-monooxygenase (EC 1.14.16.1). Genes: RP29_03035 (A0A0D7KC38)
  (6R)-L-erythro-5,6,7,8-tetrahydrobiopterin + L-phenylalanine + O2 = (4aS,6R)-4a-hydroxy-L-erythro-5,6,7,8-tetrahydrobiopterin + L-tyrosine [RHEA:20273]

Not placed at a step:
Other members. Genes: RP29_03940 (A0A0D7KBP3)
